Organism: Methylotenera versatilis 301. Proteins placed by automatic annotation (unreviewed entries).

Other members. Genes: efp (M301_1565, D7DIR0)

Pathway: polypeptide chain elongation (protein biosynthesis) in Methylotenera versatilis 301.
